Organism: Odocoileus virginianus. Proteins placed by automatic annotation (unreviewed entries).

Member: L-serine-phosphatidylethanolamine phosphatidyltransferase (EC 2.7.8.29). Genes: PTDSS1 (A0A6J0XT80)
  a 1,2-diacyl-sn-glycero-3-phosphoethanolamine + L-serine = a 1,2-diacyl-sn-glycero-3-phospho-L-serine + ethanolamine [RHEA:27606]
  a 1,2-diacyl-sn-glycero-3-phosphocholine + L-serine = a 1,2-diacyl-sn-glycero-3-phospho-L-serine + choline [RHEA:45088]

Pathway: phosphatidylserine biosynthesis (phospholipid metabolism) in Odocoileus virginianus.
